Lipid A biosynthesis in Lacimicrobium alkaliphilum YelD216

Genome GCF_001466725.1 (Gammaproteobacteria); 8 of 9 orthologous groups present.

- LpxA, Acyl-[acyl carrier protein]--UDP-N-acetylglucosamine O-acyltransferase (COG1043; EC 2.3.1.129): AT746_RS05430 (WP_062477541.1, 256 aa)
  a (3R)-hydroxyacyl-[ACP] + UDP-N-acetyl-alpha-D-glucosamine = a UDP-3-O-[(3R)-3-hydroxyacyl]-N-acetyl-alpha-D-glucosamine + holo-[ACP]
- LpxC, UDP-3-O-acyl-N-acetylglucosamine deacetylase (COG0774; EC 3.5.1.108): AT746_RS16215 (WP_062482402.1, 304 aa)
  a UDP-3-O-[(3R)-3-hydroxyacyl]-N-acetyl-alpha-D-glucosamine + H2O = a UDP-3-O-[(3R)-3-hydroxyacyl]-alpha-D-glucosamine + acetate
- LpxD, UDP-3-O-[3-hydroxymyristoyl] glucosamine N-acyltransferase (COG1044; EC 2.3.1.191): AT746_RS05420 (WP_062477535.1, 348 aa)
  a UDP-3-O-[(3R)-3-hydroxyacyl]-alpha-D-glucosamine + a (3R)-hydroxyacyl-[ACP] = a UDP-2-N,3-O-bis[(3R)-3-hydroxyacyl]-alpha-D-glucosamine + holo-[ACP] + H(+)
- LpxB, Lipid A disaccharide synthetase (COG0763; EC 2.4.1.182): AT746_RS05435 (WP_062477543.1, 386 aa)
  a lipid X + a UDP-2-N,3-O-bis[(3R)-3-hydroxyacyl]-alpha-D-glucosamine = a lipid A disaccharide + UDP + H(+)
- LpxK, Tetraacyldisaccharide-1-P 4'-kinase (Lipid A 4'-kinase) (COG1663; EC 2.7.1.130): AT746_RS11475 (WP_062480428.1, 322 aa)
  a lipid A disaccharide + ATP = a lipid IVA + ADP + H(+)
- KdsB, CMP-2-keto-3-deoxyoctulosonic acid synthetase (COG1212; EC 2.7.7.38): AT746_RS11465 (WP_062480424.1, 249 aa)
  3-deoxy-alpha-D-manno-oct-2-ulosonate + CTP = CMP-3-deoxy-beta-D-manno-octulosonate + diphosphate
- KdtA, 3-deoxy-D-manno-octulosonic-acid transferase (COG1519; EC 2.4.99.12;EC 2.4.99.13): AT746_RS18735 (WP_062483527.1, 443 aa)
  a lipid IVA + CMP-3-deoxy-beta-D-manno-octulosonate = an alpha-Kdo-(2->6)-lipid IVA + CMP + H(+); an alpha-Kdo-(2->6)-lipid IVA + CMP-3-deoxy-beta-D-manno-octulosonate = an alpha-Kdo-(2->4)-alpha-Kdo-(2->6)-lipid IVA + CMP + H(+)
- LpxP, Palmitoleoyl-ACP: Kdo2-lipid-IV acyltransferase (COG1560; EC 2.3.1.242): AT746_RS04730 (WP_062477163.1, 306 aa)
  (9Z)-hexadecenoyl-[ACP] + alpha-Kdo-(2->4)-alpha-Kdo-(2->6)-lipid IVA (E. coli) = (9Z)-hexadecenoyl-(Kdo)2-lipid IVA (E. coli) + holo-[ACP]
Not found in this genome: KdsA (COG2877)
